Benzoate degradation - Psychrobacter raelei
KEGG pathway prae00362
Organism: Psychrobacter raelei (Prokaryotes > Bacteria > other Gammaproteobacteria > Psychrobacter)
Genes are placed on KEGG's reference pathway by orthology. The organism may not use every step.
Only part of this genome's gene assignments is listed here.
Class: Metabolism > Xenobiotics biodegradation and metabolism

Reactions:
2-Oxo-2,3-dihydrofuran-5-acetate => 3-Oxoadipate. 2-Oxo-2,3-dihydrofuran-5-acetate + H2O <=> 3-Oxoadipate (R02991, EC 3.1.1.24). Catalysed by 3-oxoadipate enol-lactonase: MN210_05395.
Cyclohexane-1-carboxylate => trans-4-Hydroxycyclohexanecarboxylate. Cyclohexane-1-carboxylate + 2 Reduced ferredoxin + Oxygen + 2 H+ <=> trans-4-Hydroxycyclohexanecarboxylate + 2 Oxidized ferredoxin + H2O (R13327, EC 1.14.15.40). Catalysed by ferredoxin, 2Fe-2S: fdx (MN210_10835).
3-Oxoadipyl-CoA => Succinyl-CoA + Acetyl-CoA. Succinyl-CoA + Acetyl-CoA <=> CoA + 3-Oxoadipyl-CoA (R00829, EC 2.3.1.16). Catalysed by acetyl-CoA acyltransferase: fadA (MN210_14455).
3-Hydroxypimeloyl-CoA => 3-Oxopimeloyl-CoA. 3-Hydroxypimeloyl-CoA + NAD+ <=> 3-Oxopimeloyl-CoA + NADH + H+ (R05305, EC 1.1.1.35). Catalysed by 3-hydroxyacyl-CoA dehydrogenase / enoyl-CoA hydratase / 3-hydroxybutyryl-CoA epimerase / enoyl-CoA isomerase: fadB (MN210_14460).
3-Oxopimeloyl-CoA => Glutaryl-CoA. 3-Oxopimeloyl-CoA + CoA <=> Glutaryl-CoA + Acetyl-CoA (R05586, EC 2.3.1.16). Catalysed by acetyl-CoA acyltransferase: fadA.
Crotonoyl-CoA => (S)-3-Hydroxybutanoyl-CoA. (S)-3-Hydroxybutanoyl-CoA <=> Crotonoyl-CoA + H2O (R03026, EC 4.2.1.17). Catalysed by 3-hydroxyacyl-CoA dehydrogenase / enoyl-CoA hydratase / 3-hydroxybutyryl-CoA epimerase / enoyl-CoA isomerase: fadB.
Acetoacetyl-CoA => Acetyl-CoA. 2 Acetyl-CoA <=> CoA + Acetoacetyl-CoA (R00238, EC 2.3.1.16, 2.3.1.9). Catalysed by acetyl-CoA C-acetyltransferase: MN210_07800, MN210_09090, MN210_13900; acetyl-CoA acyltransferase: fadA.
